Molybdopterin biosynthesis in Ditibartonella apis

Class: Cofactor biosynthesis. Proteins placed by automatic annotation (unreviewed entries).

Member: molybdopterin synthase (EC 2.8.1.12). Genes: PEB0149_005310 (A0A1R0F855)
  2 [molybdopterin-synthase sulfur-carrier protein]-C-terminal-Gly-aminoethanethioate + cyclic pyranopterin phosphate + H2O = molybdopterin + 2 [molybdopterin-synthase sulfur-carrier protein]-C-terminal Gly-Gly + 2 H(+) [RHEA:26333]
Member: molybdopterin molybdotransferase (EC 2.10.1.1). Genes: PEB0149_005060 (A0A1R0F7Y3)
  adenylyl-molybdopterin + molybdate = Mo-molybdopterin + AMP + H(+) [RHEA:35047]
Member: GTP 3',8-cyclase (EC 4.1.99.22). Genes: moaA (PEB0149_021690, A0A1R0FCN8)
  GTP + AH2 + S-adenosyl-L-methionine = (8S)-3',8-cyclo-7,8-dihydroguanosine 5'-triphosphate + 5'-deoxyadenosine + L-methionine + A + H(+) [RHEA:49576]
Member: cyclic pyranopterin monophosphate synthase (EC 4.6.1.17). Genes: moaC (PEB0149_005050, A0A1R0F7Y1)
  (8S)-3',8-cyclo-7,8-dihydroguanosine 5'-triphosphate = cyclic pyranopterin phosphate + diphosphate [RHEA:49580]
Other members. Genes: PEB0149_007150 (A0A1R0F8K8)
